Galactose metabolism in Stakelama sediminis

Class: Carbohydrate metabolism. Proteins placed by automatic annotation (unreviewed entries).

Member: UDP-glucose 4-epimerase (EC 5.1.3.2). Genes: FHR23_000959 (A0A840YWX6)
  UDP-alpha-D-glucose = UDP-alpha-D-galactose [RHEA:22168]
